# Galactose metabolism - Georgenia wutianyii
KEGG pathway gez00052
Organism: Georgenia wutianyii (Prokaryotes > Bacteria > Actinomycetota > Georgenia)
Projected from a reference pathway through KEGG orthologs, so not all of it need apply to this organism.
Only part of this genome's gene assignments is listed here.
Class: Metabolism > Carbohydrate metabolism

Galactose degradation, Leloir pathway, galactose => alpha-D-glucose-1P (module M00632, complete in this genome):
Step 1: D-Galactose => alpha-D-Galactose. Reaction R10619.
Step 2: alpha-D-Galactose => alpha-D-Galactose 1-phosphate. ATP + alpha-D-Galactose <=> ADP + alpha-D-Galactose 1-phosphate (R01092, EC 2.7.1.6). Catalysed by galactokinase: galK (FE251_12600).
Step 3: alpha-D-Galactose 1-phosphate + UDP-glucose <=> UDP-alpha-D-galactose + D-Glucose 1-phosphate. UDP-glucose + alpha-D-Galactose 1-phosphate <=> D-Glucose 1-phosphate + UDP-alpha-D-galactose (R00955, EC 2.7.7.12). Catalysed by UDPglucose--hexose-1-phosphate uridylyltransferase: galT (FE251_12595).
Step 4: UDP-alpha-D-galactose <=> UDP-glucose. UDP-glucose <=> UDP-alpha-D-galactose (R00291, EC 5.1.3.2). Catalysed by UDP-glucose 4-epimerase: galE (FE251_02825), FE251_03125, FE251_12445.

Further reactions:
D-Galactonate => 2-Dehydro-3-deoxy-D-galactonate. D-Galactonate <=> 2-Dehydro-3-deoxy-D-galactonate + H2O (R03033, EC 4.2.1.6). Catalysed by galactonate dehydratase: FE251_00640.
D-Tagatose 6-phosphate <=> D-Tagatose 1,6-bisphosphate. D-Tagatose 6-phosphate + ATP <=> D-Tagatose 1,6-bisphosphate + ADP (R03236, EC 2.7.1.11). Catalysed by ATP-dependent phosphofructokinase / diphosphate-dependent phosphofructokinase: FE251_08055.
D-Galactose <=> D-Tagatose (R13545, EC 5.3.1.4). Catalysed by L-arabinose isomerase: araA (FE251_13780).
alpha-D-Glucose <=> alpha-D-Glucose 6-phosphate. ATP + alpha-D-Glucose <=> ADP + alpha-D-Glucose 6-phosphate (R01786, EC 2.7.1.2). Catalysed by glucokinase: FE251_03465, FE251_08850.
alpha-D-Galactosyl-(1->3)-1D-myo-inositol <=> D-Galactose + myo-Inositol. alpha-D-Galactosyl-(1->3)-1D-myo-inositol + H2O <=> myo-Inositol + D-Galactose (R01194, EC 3.2.1.22). Catalysed by alpha-galactosidase: FE251_04840, FE251_06365.
Raffinose => Sucrose. Raffinose + H2O <=> D-Galactose + Sucrose (R01103, EC 3.2.1.22). Catalysed by alpha-galactosidase: FE251_04840, FE251_06365.
Sucrose => D-Glucose + D-Fructose. Sucrose + H2O <=> D-Fructose + D-Glucose (R00801, EC 3.2.1.10, 3.2.1.20, 3.2.1.26). Catalysed by oligo-1,6-glucosidase: FE251_07125; alpha-glucosidase: FE251_05745, FE251_05775, FE251_07355, FE251_10955; beta-fructofuranosidase: FE251_11070.
Raffinose => Melibiose. Raffinose + H2O <=> Melibiose + D-Fructose (R02410, EC 3.2.1.26). Catalysed by beta-fructofuranosidase: FE251_11070.
Melibiose => D-Galactose + D-Glucose. Melibiose + H2O <=> D-Galactose + D-Glucose (R01101, EC 3.2.1.22). Catalysed by alpha-galactosidase: FE251_04840, FE251_06365.
Stachyose => D-Galactose + Raffinose. Stachyose + H2O <=> Raffinose + D-Galactose (R03634, EC 3.2.1.22). Catalysed by alpha-galactosidase: FE251_04840, FE251_06365.
Stachyose => D-Gal alpha 1->6D-Gal alpha 1->6D-Glucose. Stachyose + H2O <=> D-Gal alpha 1->6D-Gal alpha 1->6D-Glucose + D-Fructose (R03635, EC 3.2.1.26). Catalysed by beta-fructofuranosidase: FE251_11070.
D-Gal alpha 1->6D-Gal alpha 1->6D-Glucose => Melibiose + D-Galactose. D-Gal alpha 1->6D-Gal alpha 1->6D-Glucose + H2O <=> D-Galactose + Melibiose (R05549, EC 3.2.1.22). Catalysed by alpha-galactosidase: FE251_04840, FE251_06365.
D-Glucose 1-phosphate <=> UDP-glucose. UTP + D-Glucose 1-phosphate <=> Diphosphate + UDP-glucose (R00289, EC 2.7.7.9). Catalysed by UTP--glucose-1-phosphate uridylyltransferase: FE251_01945.
D-Glucose 1-phosphate <=> alpha-D-Glucose 6-phosphate (R00959, EC 5.4.2.2). Catalysed by phosphoglucomutase: FE251_00485.
3-beta-D-Galactosyl-sn-glycerol <=> Glycerol + D-Galactose. 3-beta-D-Galactosyl-sn-glycerol + H2O <=> D-Galactose + Glycerol (R01104, EC 3.2.1.22). Catalysed by alpha-galactosidase: FE251_04840, FE251_06365.
Epimelibiose <=> D-Mannose + D-Galactose. Epimelibiose + H2O <=> D-Mannose + D-Galactose (R01329, EC 3.2.1.22). Catalysed by alpha-galactosidase: FE251_04840, FE251_06365.
Melibiitol <=> D-Sorbitol + D-Galactose. Melibiitol + H2O <=> D-Sorbitol + D-Galactose (R02926, EC 3.2.1.22). Catalysed by alpha-galactosidase: FE251_04840, FE251_06365.

Modules complete in this genome:
Galactose degradation, Leloir pathway, galactose => alpha-D-glucose-1P (M00632)
UDP-Gal biosynthesis, Gal => UDP-Gal (M00554)
